# Aminoacyl-tRNA biosynthesis - Desulfovibrio desulfuricans ATCC 27774
KEGG pathway dds00970
Organism: Desulfovibrio desulfuricans ATCC 27774 (Prokaryotes > Bacteria > Thermodesulfobacteriota > Desulfovibrio)
Derived from the reference map by orthology, which does not show that the pathway is active here.
Class: Genetic Information Processing > Translation

## Reactions
  L-Tyrosine => L-Tyrosyl-tRNA(Tyr). ATP + L-Tyrosine + tRNA(Tyr) <=> AMP + Diphosphate + L-Tyrosyl-tRNA(Tyr) (R02918, EC 6.1.1.1). Catalysed by tyrosyl-tRNA synthetase: Ddes_0352.
  L-Alanine => L-Alanyl-tRNA. ATP + L-Alanine + tRNA(Ala) <=> AMP + Diphosphate + L-Alanyl-tRNA (R03038, EC 6.1.1.7). Catalysed by alanyl-tRNA synthetase: Ddes_0290.
  L-Arginine => L-Arginyl-tRNA(Arg). ATP + L-Arginine + tRNA(Arg) <=> AMP + Diphosphate + L-Arginyl-tRNA(Arg) (R03646, EC 6.1.1.19). Catalysed by arginyl-tRNA synthetase: Ddes_0743.
  L-Asparagine => L-Asparaginyl-tRNA(Asn). ATP + L-Asparagine + tRNA(Asn) <=> AMP + Diphosphate + L-Asparaginyl-tRNA(Asn) (R03648, EC 6.1.1.22). Catalysed by asparaginyl-tRNA synthetase: Ddes_2273.
  L-Asparaginyl-tRNA(Asn) => L-Aspartyl-tRNA(Asn). L-Asparaginyl-tRNA(Asn) + L-Glutamate + Orthophosphate + ADP <=> L-Aspartyl-tRNA(Asn) + L-Glutamine + ATP + H2O (R04212, EC 6.3.5.6). Catalysed by aspartyl-tRNA(Asn)/glutamyl-tRNA(Gln) amidotransferase subunit A: Ddes_2154; aspartyl-tRNA(Asn)/glutamyl-tRNA(Gln) amidotransferase subunit B: Ddes_1282; aspartyl-tRNA(Asn)/glutamyl-tRNA(Gln) amidotransferase subunit C: Ddes_2153.
  L-Cysteine => L-Cysteinyl-tRNA(Cys). ATP + L-Cysteine + tRNA(Cys) <=> AMP + Diphosphate + L-Cysteinyl-tRNA(Cys) (R03650, EC 6.1.1.16). Catalysed by cysteinyl-tRNA synthetase: Ddes_1447.
  L-Glutamine => Glutaminyl-tRNA. ATP + L-Glutamine + tRNA(Gln) <=> AMP + Diphosphate + Glutaminyl-tRNA (R03652, EC 6.1.1.18). Catalysed by glutaminyl-tRNA synthetase: Ddes_0267.
  Glutaminyl-tRNA => L-Glutamyl-tRNA(Gln). Glutaminyl-tRNA + L-Glutamate + Orthophosphate + ADP <=> L-Glutamyl-tRNA(Gln) + L-Glutamine + ATP + H2O (R03905, EC 6.3.5.7). Catalysed by aspartyl-tRNA(Asn)/glutamyl-tRNA(Gln) amidotransferase subunit A: Ddes_2154; aspartyl-tRNA(Asn)/glutamyl-tRNA(Gln) amidotransferase subunit B: Ddes_1282; aspartyl-tRNA(Asn)/glutamyl-tRNA(Gln) amidotransferase subunit C: Ddes_2153.
  Glycine => Glycyl-tRNA(Gly). ATP + Glycine + tRNA(Gly) <=> AMP + Diphosphate + Glycyl-tRNA(Gly) (R03654, EC 6.1.1.14). Catalysed by glycyl-tRNA synthetase alpha chain: Ddes_0915; glycyl-tRNA synthetase beta chain: Ddes_0916.
  L-Histidine => L-Histidyl-tRNA(His). ATP + L-Histidine + tRNA(His) <=> AMP + Diphosphate + L-Histidyl-tRNA(His) (R03655, EC 6.1.1.21). Catalysed by histidyl-tRNA synthetase: Ddes_0009.
  L-Isoleucine => L-Isoleucyl-tRNA(Ile). ATP + L-Isoleucine + tRNA(Ile) <=> AMP + Diphosphate + L-Isoleucyl-tRNA(Ile) (R03656, EC 6.1.1.5). Catalysed by isoleucyl-tRNA synthetase: Ddes_0385.
  L-Leucine => L-Leucyl-tRNA. ATP + L-Leucine + tRNA(Leu) <=> AMP + Diphosphate + L-Leucyl-tRNA (R03657, EC 6.1.1.4). Catalysed by leucyl-tRNA synthetase: Ddes_1623.
  L-Lysine => L-Lysyl-tRNA. ATP + L-Lysine + tRNA(Lys) <=> AMP + Diphosphate + L-Lysyl-tRNA (R03658, EC 6.1.1.6). Catalysed by lysyl-tRNA synthetase, class II: Ddes_0620.
  L-Methionine => L-Methionyl-tRNA. ATP + L-Methionine + tRNA(Met) <=> AMP + Diphosphate + L-Methionyl-tRNA (R03659, EC 6.1.1.10). Catalysed by methionyl-tRNA synthetase: Ddes_1420.
  L-Methionyl-tRNA + 10-Formyltetrahydrofolate <=> Tetrahydrofolate + N-Formylmethionyl-tRNA (R03940, EC 2.1.2.9). Catalysed by methionyl-tRNA formyltransferase: Ddes_0012.
  L-Phenylalanine => L-Phenylalanyl-tRNA(Phe). ATP + L-Phenylalanine + tRNA(Phe) <=> AMP + Diphosphate + L-Phenylalanyl-tRNA(Phe) (R03660, EC 6.1.1.20). Catalysed by phenylalanyl-tRNA synthetase alpha chain: Ddes_0486; phenylalanyl-tRNA synthetase beta chain: Ddes_0484.
  L-Proline => L-Prolyl-tRNA(Pro). ATP + L-Proline + tRNA(Pro) <=> AMP + Diphosphate + L-Prolyl-tRNA(Pro) (R03661, EC 6.1.1.15). Catalysed by prolyl-tRNA synthetase: Ddes_0951.
  L-Serine => L-Seryl-tRNA(Ser). ATP + L-Serine + tRNA(Ser) <=> AMP + Diphosphate + L-Seryl-tRNA(Ser) (R03662, EC 6.1.1.11). Catalysed by seryl-tRNA synthetase: Ddes_2307.
  L-Threonine => L-Threonyl-tRNA(Thr). ATP + L-Threonine + tRNA(Thr) <=> AMP + Diphosphate + L-Threonyl-tRNA(Thr) (R03663, EC 6.1.1.3). Catalysed by threonyl-tRNA synthetase: Ddes_0490.
  L-Tryptophan => L-Tryptophanyl-tRNA(Trp). ATP + L-Tryptophan + tRNA(Trp) <=> AMP + Diphosphate + L-Tryptophanyl-tRNA(Trp) (R03664, EC 6.1.1.2). Catalysed by tryptophanyl-tRNA synthetase: Ddes_0032.
  L-Valine => L-Valyl-tRNA(Val). ATP + L-Valine + tRNA(Val) <=> AMP + Diphosphate + L-Valyl-tRNA(Val) (R03665, EC 6.1.1.9). Catalysed by valyl-tRNA synthetase: Ddes_2073.
  L-Aspartate => L-Aspartyl-tRNA(Asp). tRNA(Asp) + L-Aspartate + ATP <=> L-Aspartyl-tRNA(Asp) + Diphosphate + AMP (R05577, EC 6.1.1.12). Catalysed by aspartyl-tRNA synthetase: Ddes_0010.
  L-Glutamate => L-Glutamyl-tRNA(Glu). tRNA(Glu) + L-Glutamate + ATP <=> L-Glutamyl-tRNA(Glu) + Diphosphate + AMP (R05578, EC 6.1.1.17). Catalysed by glutamyl-tRNA synthetase: Ddes_0192, Ddes_1769.
  L-Serine => L-Seryl-tRNA(Sec). ATP + L-Serine + tRNA(Sec) <=> AMP + Diphosphate + L-Seryl-tRNA(Sec) (R08218, EC 6.1.1.11). Catalysed by seryl-tRNA synthetase: Ddes_2307.
  L-Seryl-tRNA(Sec) => L-Selenocysteinyl-tRNA(Sec). L-Seryl-tRNA(Sec) + Selenophosphoric acid <=> L-Selenocysteinyl-tRNA(Sec) + Orthophosphate (R08219, EC 2.9.1.1). Catalysed by L-seryl-tRNA(Ser) seleniumtransferase: Ddes_1740.

## Other genes on the map
  Ddes_R0009: tRNA-Ala [K14218]
  Ddes_R0017: tRNA-Ala [K14218]
  Ddes_R0039: tRNA-Ala [K14218]
  Ddes_R0057: tRNA-Ala [K14218]
  Ddes_R0066: tRNA-Ala [K14218]
  Ddes_R0026: tRNA-Arg [K14219]
  Ddes_R0033: tRNA-Arg [K14219]
  Ddes_R0053: tRNA-Arg [K14219]
  Ddes_R0067: tRNA-Arg [K14219]
  Ddes_R0024: tRNA-Asn [K14220]
  Ddes_R0002: tRNA-Asp [K14221]
  Ddes_R0020: tRNA-Cys [K14222]
  Ddes_R0028: tRNA-Gln [K14223]
  Ddes_R0046: tRNA-Gln [K14223]
  Ddes_R0027: tRNA-Glu [K14224]
  Ddes_R0035: tRNA-Glu [K14224]
  Ddes_R0048: tRNA-Glu [K14224]
  Ddes_R0018: tRNA-Gly [K14225]
  Ddes_R0019: tRNA-Gly [K14225]
  Ddes_R0021: tRNA-Gly [K14225]
  Ddes_R0051: tRNA-Gly [K14225]
  Ddes_R0063: tRNA-His [K14226]
  Ddes_R0008: tRNA-Ile [K14227]
  Ddes_R0040: tRNA-Ile [K14227]
  Ddes_R0058: tRNA-Ile [K14227]
  Ddes_R0013: tRNA-Leu [K14228]
  Ddes_R0016: tRNA-Leu [K14228]
  Ddes_R0023: tRNA-Leu [K14228]
  Ddes_R0029: tRNA-Leu [K14228]
  Ddes_R0043: tRNA-Leu [K14228]
  Ddes_R0004: tRNA-Lys [K14229]
  Ddes_R0030: tRNA-Lys [K14229]
  Ddes_R0045: tRNA-Met [K14230]
  Ddes_R0065: tRNA-Met [K14230]
  Ddes_R0068: tRNA-Met [K14230]
  Ddes_R0006: tRNA-Phe [K14231]
  Ddes_R0042: tRNA-Pro [K14232]
  Ddes_R0044: tRNA-Pro [K14232]
  Ddes_R0064: tRNA-Pro [K14232]
  Ddes_R0001: tRNA-Ser [K14233]
  Ddes_R0005: tRNA-Ser [K14233]
  Ddes_R0014: tRNA-Ser [K14233]
  Ddes_R0031: tRNA-Ser [K14233]
  Ddes_R0022: tRNA-Thr [K14234]
  Ddes_R0049: tRNA-Thr [K14234]
  Ddes_R0062: tRNA-Thr [K14234]
  Ddes_R0052: tRNA-Trp [K14235]
  Ddes_R0050: tRNA-Tyr [K14236]
  Ddes_R0003: tRNA-Val [K14237]
  Ddes_R0015: tRNA-Val [K14237]
  Ddes_R0047: tRNA-Val [K14237]
  Ddes_R0061: tRNA-Sec [K14238]
